Secondary metabolism > terpenoids > carotenoid biosynthesis > carotenes > zeta-carotene desaturase (ZDS)
Utricularia gibba, MapMan bin assignment (PLAZA 5.0)

Identifier: 9.1.6.1.4
Parent bin: Secondary metabolism > terpenoids > carotenoid biosynthesis > carotenes

Genes assigned to this bin (1):
- unitig_899.g15576
